# Nitrogen metabolism - Acidaminobacterium chupaoyuni
KEGG pathway achy00910
Organism: Acidaminobacterium chupaoyuni (Prokaryotes > Bacteria > Clostridia > Acidaminobacterium)
Projected from a reference pathway through KEGG orthologs, so not all of it need apply to this organism.
Only part of this genome's gene assignments is listed here.
Class: Metabolism > Energy metabolism

The biological process of the nitrogen cycle is a complex interplay among different microorganisms catalyzing different reactions, where nitrogen is found in various oxidation states ranging from +5 in nitrate to -3 in ammonia. The core nitrogen cycle involves four reduction pathways and two oxidation pathways. Nitrogen fixation is the process of reducing atmospheric molecular nitrogen to ammonia, a biologically useful reduced form incorporated into amino acids and other vital compounds. The ability of fixing atmospheric nitrogen by the nitrogenase enzyme complex is present in restricted prokaryotes (diazotrophs). The other reduction pathways are assimilatory nitrate reduction and dissimilatory nitrate reduction both for conversion to ammonia, and denitrification. Denitrification is a respiration in which nitrate or nitrite is reduced as a terminal electron acceptor under low oxygen or anoxic conditions, producing gaseous nitrogen compounds (N2, NO and N2O) to the atmosphere. The two oxidation pathways are nitrification and anaerobic ammonium oxidation (anammox). Nitrification is the oxidation of ammonia (NH3) with oxygen into nitrite followed by the oxidation of nitrite into nitrate. The first step is performed by ammonia-oxidizing microorganisms (e.g., Nitrosomonas and Nitrosococcus) and the second step by nitrite-oxidizing microorganisms (e.g., Nitrobacter). Anammox is a biochemical process of oxidizing ammonium (NH4+) into dinitrogen gas (N2) using nitrite as an electron acceptor. It occurs in the anammoxosome, a membrane bound compartment inside the cytoplasm, of anammox bacteria (e.g., Planctomycetes).

Reactions:
  Hydroxylamine => Ammonia. Ammonia + NAD+ + H2O <=> Hydroxylamine + NADH + H+ (R00143, EC 1.7.99.1). Catalysed by hydroxylamine reductase: hcp (ACJA3I_01030).
